Protein modification > S-nitrosylation > S-nitrosoglutathione reductase (GSNOR)
Beta vulgaris, MapMan bin assignment (PLAZA 5.0)

Identifier: 18.7.1
Parent bin: Protein modification > S-nitrosylation

Genes assigned to this bin (1):
- EL10Ac7g17719
